One subsystem of ecModel (Yeast-Species-GEMs, ec_Tetrapisispora_blattae_GEM), a genome-scale metabolic model of Henningerozyma blattae: 222 reactions and 20 genes (part 1 of 2).

1. phosphatidylinositol 4-kinase (1-16:0, 2-16:1), nucleus, EC 2.7.1.67
   ATP + 1-phosphatidyl-1D-myo-inositol (1-16:0, 2-16:1) => ADP + H+ + 1-phosphatidyl-1D-myo-inositol 4-phosphate (1-16:0, 2-16:1)  (nucleus)
   Genes: PIK1

2. PI 4-P 5-kinase (1-16:0, 2-16:1), nucleus, EC 2.7.1.68
   ATP + 1-phosphatidyl-1D-myo-inositol 4-phosphate (1-16:0, 2-16:1) => ADP + H+ + 1-phosphatidyl-1D-myo-inositol 4,5-bisphosphate (1-16:0, 2-16:1)  (nucleus)
   Genes: MSS4

3. PI 4,5-P2 phospholipase C (1-16:0, 2-16:1), nucleus (No1)
   H2O [nucleus] + 1-phosphatidyl-1D-myo-inositol 4,5-bisphosphate (1-16:0, 2-16:1) [nucleus] + 3.2023e-07 prot_I2GWJ1 [cytoplasm] => 1D-myo-inositol 1,4,5-trisphosphate [nucleus] + H+ [nucleus] + diglyceride (1-16:0, 2-16:1) [nucleus]
   Genes: PLC1

4. inositol-1,4,5-triphosphate 6-kinase, nucleus (No1)
   1D-myo-inositol 1,4,5-trisphosphate [nucleus] + ATP [nucleus] + H+ [nucleus] + 7.8468e-07 prot_I2H7N9 [cytoplasm] => 1D-myo-inositol 1,4,5,6-tetrakisphosphate [nucleus] + ADP [nucleus]
   Genes: ARG82

5. inositol-1,4,5,6- tetrakisphosphate 3-kinase, nucleus (No1)
   1D-myo-inositol 1,4,5,6-tetrakisphosphate [nucleus] + ATP [nucleus] + H+ [nucleus] + 7.8468e-07 prot_I2H7N9 [cytoplasm] => ADP [nucleus] + myo-inositol 1,3,4,5,6-pentakisphosphate [nucleus]
   Genes: ARG82

6. inositol-1,3,4,5,6-pentakisphosphate 2-kinase (No1)
   ATP [nucleus] + H+ [nucleus] + myo-inositol 1,3,4,5,6-pentakisphosphate [nucleus] + 0.00037844 prot_I2GVF4 [cytoplasm] => ADP [nucleus] + myo-inositol hexakisphosphate [nucleus]
   Genes: IPK1

7. inositol-1,4,5-trisphosphate 3-kinase, nucleus (No1)
   1D-myo-inositol 1,4,5-trisphosphate [nucleus] + ATP [nucleus] + H+ [nucleus] + 7.8468e-07 prot_I2H7N9 [cytoplasm] => 1D-myo-inositol 1,3,4,5-tetrakisphosphate [nucleus] + ADP [nucleus]
   Genes: ARG82

8. inositol-1,3,4,5-triphosphate 6-kinase, nucleus (No1)
   1D-myo-inositol 1,3,4,5-tetrakisphosphate [nucleus] + ATP [nucleus] + H+ [nucleus] + 7.8468e-07 prot_I2H7N9 [cytoplasm] => ADP [nucleus] + myo-inositol 1,3,4,5,6-pentakisphosphate [nucleus]
   Genes: ARG82

9. phosphatidylinositol 4-kinase (1-16:1, 2-16:1), nucleus, EC 2.7.1.67
   ATP + 1-phosphatidyl-1D-myo-inositol (1-16:1, 2-16:1) => ADP + H+ + 1-phosphatidyl-1D-myo-inositol 4-phosphate (1-16:1, 2-16:1)  (nucleus)
   Genes: PIK1

10. PI 4-P 5-kinase (1-16:1, 2-16:1), nucleus, EC 2.7.1.68
   ATP + 1-phosphatidyl-1D-myo-inositol 4-phosphate (1-16:1, 2-16:1) => ADP + H+ + 1-phosphatidyl-1D-myo-inositol 4,5-bisphosphate (1-16:1, 2-16:1)  (nucleus)
   Genes: MSS4

11. PI 4,5-P2 phospholipase C (1-16:1, 2-16:1), nucleus (No1)
   H2O [nucleus] + 1-phosphatidyl-1D-myo-inositol 4,5-bisphosphate (1-16:1, 2-16:1) [nucleus] + 3.2023e-07 prot_I2GWJ1 [cytoplasm] => 1D-myo-inositol 1,4,5-trisphosphate [nucleus] + H+ [nucleus] + diglyceride (1-16:1, 2-16:1) [nucleus]
   Genes: PLC1

12. phosphatidylinositol 4-kinase (1-18:0, 2-16:1), nucleus, EC 2.7.1.67
   ATP + 1-phosphatidyl-1D-myo-inositol (1-18:0, 2-16:1) => ADP + H+ + 1-phosphatidyl-1D-myo-inositol 4-phosphate (1-18:0, 2-16:1)  (nucleus)
   Genes: PIK1

13. PI 4-P 5-kinase (1-18:0, 2-16:1), nucleus, EC 2.7.1.68
   ATP + 1-phosphatidyl-1D-myo-inositol 4-phosphate (1-18:0, 2-16:1) => ADP + H+ + 1-phosphatidyl-1D-myo-inositol 4,5-bisphosphate (1-18:0, 2-16:1)  (nucleus)
   Genes: MSS4

14. PI 4,5-P2 phospholipase C (1-18:0, 2-16:1), nucleus (No1)
   H2O [nucleus] + 1-phosphatidyl-1D-myo-inositol 4,5-bisphosphate (1-18:0, 2-16:1) [nucleus] + 3.2023e-07 prot_I2GWJ1 [cytoplasm] => 1D-myo-inositol 1,4,5-trisphosphate [nucleus] + H+ [nucleus] + diglyceride (1-18:0, 2-16:1) [nucleus]
   Genes: PLC1

15. phosphatidylinositol 4-kinase (1-18:1, 2-16:1), nucleus, EC 2.7.1.67
   ATP + 1-phosphatidyl-1D-myo-inositol (1-18:1, 2-16:1) => ADP + H+ + 1-phosphatidyl-1D-myo-inositol 4-phosphate (1-18:1, 2-16:1)  (nucleus)
   Genes: PIK1

16. PI 4-P 5-kinase (1-18:1, 2-16:1), nucleus, EC 2.7.1.68
   ATP + 1-phosphatidyl-1D-myo-inositol 4-phosphate (1-18:1, 2-16:1) => ADP + H+ + 1-phosphatidyl-1D-myo-inositol 4,5-bisphosphate (1-18:1, 2-16:1)  (nucleus)
   Genes: MSS4

17. PI 4,5-P2 phospholipase C (1-18:1, 2-16:1), nucleus (No1)
   H2O [nucleus] + 1-phosphatidyl-1D-myo-inositol 4,5-bisphosphate (1-18:1, 2-16:1) [nucleus] + 3.2023e-07 prot_I2GWJ1 [cytoplasm] => 1D-myo-inositol 1,4,5-trisphosphate [nucleus] + H+ [nucleus] + diglyceride (1-18:1, 2-16:1) [nucleus]
   Genes: PLC1

18. phosphatidylinositol 4-kinase (1-16:0, 2-18:1), nucleus, EC 2.7.1.67
   ATP + 1-phosphatidyl-1D-myo-inositol (1-16:0, 2-18:1) => ADP + H+ + 1-phosphatidyl-1D-myo-inositol 4-phosphate (1-16:0, 2-18:1)  (nucleus)
   Genes: PIK1

19. PI 4-P 5-kinase (1-16:0, 2-18:1), nucleus, EC 2.7.1.68
   ATP + 1-phosphatidyl-1D-myo-inositol 4-phosphate (1-16:0, 2-18:1) => ADP + H+ + 1-phosphatidyl-1D-myo-inositol 4,5-bisphosphate (1-16:0, 2-18:1)  (nucleus)
   Genes: MSS4

20. PI 4,5-P2 phospholipase C (1-16:0, 2-18:1), nucleus (No1)
   H2O [nucleus] + 1-phosphatidyl-1D-myo-inositol 4,5-bisphosphate (1-16:0, 2-18:1) [nucleus] + 3.2023e-07 prot_I2GWJ1 [cytoplasm] => 1D-myo-inositol 1,4,5-trisphosphate [nucleus] + H+ [nucleus] + diglyceride (1-16:0, 2-18:1) [nucleus]
   Genes: PLC1

21. phosphatidylinositol 4-kinase (1-16:1, 2-18:1), nucleus, EC 2.7.1.67
   ATP + 1-phosphatidyl-1D-myo-inositol (1-16:1, 2-18:1) => ADP + H+ + 1-phosphatidyl-1D-myo-inositol 4-phosphate (1-16:1, 2-18:1)  (nucleus)
   Genes: PIK1

22. PI 4-P 5-kinase (1-16:1, 2-18:1), nucleus, EC 2.7.1.68
   ATP + 1-phosphatidyl-1D-myo-inositol 4-phosphate (1-16:1, 2-18:1) => ADP + H+ + 1-phosphatidyl-1D-myo-inositol 4,5-bisphosphate (1-16:1, 2-18:1)  (nucleus)
   Genes: MSS4

23. PI 4,5-P2 phospholipase C (1-16:1, 2-18:1), nucleus (No1)
   H2O [nucleus] + 1-phosphatidyl-1D-myo-inositol 4,5-bisphosphate (1-16:1, 2-18:1) [nucleus] + 3.2023e-07 prot_I2GWJ1 [cytoplasm] => 1D-myo-inositol 1,4,5-trisphosphate [nucleus] + H+ [nucleus] + diglyceride (1-16:1, 2-18:1) [nucleus]
   Genes: PLC1

24. phosphatidylinositol 4-kinase (1-18:0, 2-18:1), nucleus, EC 2.7.1.67
   ATP + 1-phosphatidyl-1D-myo-inositol (1-18:0, 2-18:1) => ADP + H+ + 1-phosphatidyl-1D-myo-inositol 4-phosphate (1-18:0, 2-18:1)  (nucleus)
   Genes: PIK1

25. PI 4-P 5-kinase (1-18:0, 2-18:1), nucleus, EC 2.7.1.68
   ATP + 1-phosphatidyl-1D-myo-inositol 4-phosphate (1-18:0, 2-18:1) => ADP + H+ + 1-phosphatidyl-1D-myo-inositol 4,5-bisphosphate (1-18:0, 2-18:1)  (nucleus)
   Genes: MSS4

26. PI 4,5-P2 phospholipase C (1-18:0, 2-18:1), nucleus (No1)
   H2O [nucleus] + 1-phosphatidyl-1D-myo-inositol 4,5-bisphosphate (1-18:0, 2-18:1) [nucleus] + 3.2023e-07 prot_I2GWJ1 [cytoplasm] => 1D-myo-inositol 1,4,5-trisphosphate [nucleus] + H+ [nucleus] + diglyceride (1-18:0, 2-18:1) [nucleus]
   Genes: PLC1

27. phosphatidylinositol 4-kinase (1-18:1, 2-18:1), nucleus, EC 2.7.1.67
   ATP + 1-phosphatidyl-1D-myo-inositol (1-18:1, 2-18:1) => ADP + H+ + 1-phosphatidyl-1D-myo-inositol 4-phosphate (1-18:1, 2-18:1)  (nucleus)
   Genes: PIK1

28. PI 4-P 5-kinase (1-18:1, 2-18:1), nucleus, EC 2.7.1.68
   ATP + 1-phosphatidyl-1D-myo-inositol 4-phosphate (1-18:1, 2-18:1) => ADP + H+ + 1-phosphatidyl-1D-myo-inositol 4,5-bisphosphate (1-18:1, 2-18:1)  (nucleus)
   Genes: MSS4

29. PI 4,5-P2 phospholipase C (1-18:1, 2-18:1), nucleus (No1)
   H2O [nucleus] + 1-phosphatidyl-1D-myo-inositol 4,5-bisphosphate (1-18:1, 2-18:1) [nucleus] + 3.2023e-07 prot_I2GWJ1 [cytoplasm] => 1D-myo-inositol 1,4,5-trisphosphate [nucleus] + H+ [nucleus] + diglyceride (1-18:1, 2-18:1) [nucleus]
   Genes: PLC1

30. PI 3-P phosphatase (1-16:0, 2-16:1), ER membrane, EC 3.1.3.-
   H2O + 1-phosphatidyl-1D-myo-inositol 3-phosphate (1-16:0, 2-16:1) => phosphate + 1-phosphatidyl-1D-myo-inositol (1-16:0, 2-16:1)  (endoplasmic reticulum membrane)
   Genes: SAC1

31. PI 3-P phosphatase (1-16:1, 2-16:1), ER membrane, EC 3.1.3.-
   H2O + 1-phosphatidyl-1D-myo-inositol 3-phosphate (1-16:1, 2-16:1) => phosphate + 1-phosphatidyl-1D-myo-inositol (1-16:1, 2-16:1)  (endoplasmic reticulum membrane)
   Genes: SAC1

32. PI 3-P phosphatase (1-18:0, 2-16:1), ER membrane, EC 3.1.3.-
   H2O + 1-phosphatidyl-1D-myo-inositol 3-phosphate (1-18:0, 2-16:1) => phosphate + 1-phosphatidyl-1D-myo-inositol (1-18:0, 2-16:1)  (endoplasmic reticulum membrane)
   Genes: SAC1

33. PI 3-P phosphatase (1-18:1, 2-16:1), ER membrane, EC 3.1.3.-
   H2O + 1-phosphatidyl-1D-myo-inositol 3-phosphate (1-18:1, 2-16:1) => phosphate + 1-phosphatidyl-1D-myo-inositol (1-18:1, 2-16:1)  (endoplasmic reticulum membrane)
   Genes: SAC1

34. PI 3-P phosphatase (1-16:0, 2-18:1), ER membrane, EC 3.1.3.-
   H2O + 1-phosphatidyl-1D-myo-inositol 3-phosphate (1-16:0, 2-18:1) => phosphate + 1-phosphatidyl-1D-myo-inositol (1-16:0, 2-18:1)  (endoplasmic reticulum membrane)
   Genes: SAC1

35. PI 3-P phosphatase (1-16:1, 2-18:1), ER membrane, EC 3.1.3.-
   H2O + 1-phosphatidyl-1D-myo-inositol 3-phosphate (1-16:1, 2-18:1) => phosphate + 1-phosphatidyl-1D-myo-inositol (1-16:1, 2-18:1)  (endoplasmic reticulum membrane)
   Genes: SAC1

36. PI 3-P phosphatase (1-18:0, 2-18:1), ER membrane, EC 3.1.3.-
   H2O + 1-phosphatidyl-1D-myo-inositol 3-phosphate (1-18:0, 2-18:1) => phosphate + 1-phosphatidyl-1D-myo-inositol (1-18:0, 2-18:1)  (endoplasmic reticulum membrane)
   Genes: SAC1

37. PI 3-P phosphatase (1-18:1, 2-18:1), ER membrane, EC 3.1.3.-
   H2O + 1-phosphatidyl-1D-myo-inositol 3-phosphate (1-18:1, 2-18:1) => phosphate + 1-phosphatidyl-1D-myo-inositol (1-18:1, 2-18:1)  (endoplasmic reticulum membrane)
   Genes: SAC1

38. PI 3-P phosphatase (1-16:0, 2-16:1), Golgi membrane, EC 3.1.3.-
   H2O + 1-phosphatidyl-1D-myo-inositol 3-phosphate (1-16:0, 2-16:1) => phosphate + 1-phosphatidyl-1D-myo-inositol (1-16:0, 2-16:1)  (Golgi membrane)
   Genes: SAC1

39. phosphatidylinositol 4-kinase (1-16:0, 2-16:1), Golgi membrane, EC 2.7.1.67
   1-phosphatidyl-1D-myo-inositol (1-16:0, 2-16:1) + ATP => H+ + ADP + 1-phosphatidyl-1D-myo-inositol 4-phosphate (1-16:0, 2-16:1)  (Golgi membrane)
   Genes: FRQ1 and PIK1

40. PI 4-P phosphatase (1-16:0, 2-16:1), Golgi membrane, EC 3.1.3.-
   H2O + 1-phosphatidyl-1D-myo-inositol 4-phosphate (1-16:0, 2-16:1) => phosphate + 1-phosphatidyl-1D-myo-inositol (1-16:0, 2-16:1)  (Golgi membrane)
   Genes: SAC1

41. PI 3-P phosphatase (1-16:1, 2-16:1), Golgi membrane, EC 3.1.3.-
   H2O + 1-phosphatidyl-1D-myo-inositol 3-phosphate (1-16:1, 2-16:1) => phosphate + 1-phosphatidyl-1D-myo-inositol (1-16:1, 2-16:1)  (Golgi membrane)
   Genes: SAC1

42. phosphatidylinositol 4-kinase (1-16:1, 2-16:1), Golgi membrane, EC 2.7.1.67
   ATP + 1-phosphatidyl-1D-myo-inositol (1-16:1, 2-16:1) => H+ + ADP + 1-phosphatidyl-1D-myo-inositol 4-phosphate (1-16:1, 2-16:1)  (Golgi membrane)
   Genes: FRQ1 and PIK1

43. PI 4-P phosphatase (1-16:1, 2-16:1), Golgi membrane, EC 3.1.3.-
   H2O + 1-phosphatidyl-1D-myo-inositol 4-phosphate (1-16:1, 2-16:1) => phosphate + 1-phosphatidyl-1D-myo-inositol (1-16:1, 2-16:1)  (Golgi membrane)
   Genes: SAC1

44. PI 3-P phosphatase (1-18:0, 2-16:1), Golgi membrane, EC 3.1.3.-
   H2O + 1-phosphatidyl-1D-myo-inositol 3-phosphate (1-18:0, 2-16:1) => phosphate + 1-phosphatidyl-1D-myo-inositol (1-18:0, 2-16:1)  (Golgi membrane)
   Genes: SAC1

45. phosphatidylinositol 4-kinase (1-18:0, 2-16:1), Golgi membrane, EC 2.7.1.67
   ATP + 1-phosphatidyl-1D-myo-inositol (1-18:0, 2-16:1) => H+ + ADP + 1-phosphatidyl-1D-myo-inositol 4-phosphate (1-18:0, 2-16:1)  (Golgi membrane)
   Genes: FRQ1 and PIK1

46. PI 4-P phosphatase (1-18:0, 2-16:1), Golgi membrane, EC 3.1.3.-
   H2O + 1-phosphatidyl-1D-myo-inositol 4-phosphate (1-18:0, 2-16:1) => phosphate + 1-phosphatidyl-1D-myo-inositol (1-18:0, 2-16:1)  (Golgi membrane)
   Genes: SAC1

47. PI 3-P phosphatase (1-18:1, 2-16:1), Golgi membrane, EC 3.1.3.-
   H2O + 1-phosphatidyl-1D-myo-inositol 3-phosphate (1-18:1, 2-16:1) => phosphate + 1-phosphatidyl-1D-myo-inositol (1-18:1, 2-16:1)  (Golgi membrane)
   Genes: SAC1

48. phosphatidylinositol 4-kinase (1-18:1, 2-16:1), Golgi membrane, EC 2.7.1.67
   ATP + 1-phosphatidyl-1D-myo-inositol (1-18:1, 2-16:1) => H+ + ADP + 1-phosphatidyl-1D-myo-inositol 4-phosphate (1-18:1, 2-16:1)  (Golgi membrane)
   Genes: FRQ1 and PIK1

49. PI 4-P phosphatase (1-18:1, 2-16:1), Golgi membrane, EC 3.1.3.-
   H2O + 1-phosphatidyl-1D-myo-inositol 4-phosphate (1-18:1, 2-16:1) => phosphate + 1-phosphatidyl-1D-myo-inositol (1-18:1, 2-16:1)  (Golgi membrane)
   Genes: SAC1

50. PI 3-P phosphatase (1-16:0, 2-18:1), Golgi membrane, EC 3.1.3.-
   H2O + 1-phosphatidyl-1D-myo-inositol 3-phosphate (1-16:0, 2-18:1) => phosphate + 1-phosphatidyl-1D-myo-inositol (1-16:0, 2-18:1)  (Golgi membrane)
   Genes: SAC1

51. phosphatidylinositol 4-kinase (1-16:0, 2-18:1), Golgi membrane, EC 2.7.1.67
   ATP + 1-phosphatidyl-1D-myo-inositol (1-16:0, 2-18:1) => H+ + ADP + 1-phosphatidyl-1D-myo-inositol 4-phosphate (1-16:0, 2-18:1)  (Golgi membrane)
   Genes: FRQ1 and PIK1

52. PI 4-P phosphatase (1-16:0, 2-18:1), Golgi membrane, EC 3.1.3.-
   H2O + 1-phosphatidyl-1D-myo-inositol 4-phosphate (1-16:0, 2-18:1) => phosphate + 1-phosphatidyl-1D-myo-inositol (1-16:0, 2-18:1)  (Golgi membrane)
   Genes: SAC1

53. PI 3-P phosphatase (1-16:1, 2-18:1), Golgi membrane, EC 3.1.3.-
   H2O + 1-phosphatidyl-1D-myo-inositol 3-phosphate (1-16:1, 2-18:1) => phosphate + 1-phosphatidyl-1D-myo-inositol (1-16:1, 2-18:1)  (Golgi membrane)
   Genes: SAC1

54. phosphatidylinositol 4-kinase (1-16:1, 2-18:1), Golgi membrane, EC 2.7.1.67
   ATP + 1-phosphatidyl-1D-myo-inositol (1-16:1, 2-18:1) => H+ + ADP + 1-phosphatidyl-1D-myo-inositol 4-phosphate (1-16:1, 2-18:1)  (Golgi membrane)
   Genes: FRQ1 and PIK1

55. PI 4-P phosphatase (1-16:1, 2-18:1), Golgi membrane, EC 3.1.3.-
   H2O + 1-phosphatidyl-1D-myo-inositol 4-phosphate (1-16:1, 2-18:1) => phosphate + 1-phosphatidyl-1D-myo-inositol (1-16:1, 2-18:1)  (Golgi membrane)
   Genes: SAC1

56. PI 3-P phosphatase (1-18:0, 2-18:1), Golgi membrane, EC 3.1.3.-
   H2O + 1-phosphatidyl-1D-myo-inositol 3-phosphate (1-18:0, 2-18:1) => phosphate + 1-phosphatidyl-1D-myo-inositol (1-18:0, 2-18:1)  (Golgi membrane)
   Genes: SAC1

57. phosphatidylinositol 4-kinase (1-18:0, 2-18:1), Golgi membrane, EC 2.7.1.67
   ATP + 1-phosphatidyl-1D-myo-inositol (1-18:0, 2-18:1) => H+ + ADP + 1-phosphatidyl-1D-myo-inositol 4-phosphate (1-18:0, 2-18:1)  (Golgi membrane)
   Genes: FRQ1 and PIK1

58. PI 4-P phosphatase (1-18:0, 2-18:1), Golgi membrane, EC 3.1.3.-
   H2O + 1-phosphatidyl-1D-myo-inositol 4-phosphate (1-18:0, 2-18:1) => phosphate + 1-phosphatidyl-1D-myo-inositol (1-18:0, 2-18:1)  (Golgi membrane)
   Genes: SAC1

59. PI 3-P phosphatase (1-18:1, 2-18:1), Golgi membrane, EC 3.1.3.-
   H2O + 1-phosphatidyl-1D-myo-inositol 3-phosphate (1-18:1, 2-18:1) => phosphate + 1-phosphatidyl-1D-myo-inositol (1-18:1, 2-18:1)  (Golgi membrane)
   Genes: SAC1

60. phosphatidylinositol 4-kinase (1-18:1, 2-18:1), Golgi membrane, EC 2.7.1.67
   ATP + 1-phosphatidyl-1D-myo-inositol (1-18:1, 2-18:1) => H+ + ADP + 1-phosphatidyl-1D-myo-inositol 4-phosphate (1-18:1, 2-18:1)  (Golgi membrane)
   Genes: FRQ1 and PIK1

61. PI 4-P phosphatase (1-18:1, 2-18:1), Golgi membrane, EC 3.1.3.-
   H2O + 1-phosphatidyl-1D-myo-inositol 4-phosphate (1-18:1, 2-18:1) => phosphate + 1-phosphatidyl-1D-myo-inositol (1-18:1, 2-18:1)  (Golgi membrane)
   Genes: SAC1

62. PI 3,5-P2 phosphatase (1-16:0, 2-16:1), cell envelope, EC 3.1.3.-, 3.1.3.36
   H2O + 1-phosphatidyl-1D-myo-inositol 3,5-bisphosphate (1-16:0, 2-16:1) => 1-phosphatidyl-1D-myo-inositol 3-phosphate (1-16:0, 2-16:1) + phosphate  (cell envelope)
   Genes: INP52 or INP53

63. PI 3-P phosphatase (1-16:0, 2-16:1), cell envelope, EC 3.1.3.-, 3.1.3.36
   H2O + 1-phosphatidyl-1D-myo-inositol 3-phosphate (1-16:0, 2-16:1) => 1-phosphatidyl-1D-myo-inositol (1-16:0, 2-16:1) + phosphate  (cell envelope)
   Genes: INP52 or INP53

64. phosphatidylinositol 4-kinase (1-16:0, 2-16:1), cell envelope, EC 2.7.1.67
   ATP + 1-phosphatidyl-1D-myo-inositol (1-16:0, 2-16:1) => H+ + ADP + 1-phosphatidyl-1D-myo-inositol 4-phosphate (1-16:0, 2-16:1)  (cell envelope)
   Genes: STT4

65. PI 4-P 5-kinase (1-16:0, 2-16:1), cell envelope, EC 2.7.1.68
   ATP + 1-phosphatidyl-1D-myo-inositol 4-phosphate (1-16:0, 2-16:1) => H+ + ADP + 1-phosphatidyl-1D-myo-inositol 4,5-bisphosphate (1-16:0, 2-16:1)  (cell envelope)
   Genes: MSS4

66. PI 4,5-P2 phosphatase (1-16:0, 2-16:1), cell envelope, EC 3.1.3.-, 3.1.3.36
   1-phosphatidyl-1D-myo-inositol 4,5-bisphosphate (1-16:0, 2-16:1) + H2O => 1-phosphatidyl-1D-myo-inositol 4-phosphate (1-16:0, 2-16:1) + phosphate  (cell envelope)
   Genes: INP51 or INP52 or INP53

67. PI 4-P phosphatase (1-16:0, 2-16:1), cell envelope, EC 3.1.3.-, 3.1.3.36
   1-phosphatidyl-1D-myo-inositol 4-phosphate (1-16:0, 2-16:1) + H2O => 1-phosphatidyl-1D-myo-inositol (1-16:0, 2-16:1) + phosphate  (cell envelope)
   Genes: INP52 or INP53

68. PI 3,5-P2 phosphatase (1-16:1, 2-16:1), cell envelope, EC 3.1.3.-, 3.1.3.36
   H2O + 1-phosphatidyl-1D-myo-inositol 3,5-bisphosphate (1-16:1, 2-16:1) => phosphate + 1-phosphatidyl-1D-myo-inositol 3-phosphate (1-16:1, 2-16:1)  (cell envelope)
   Genes: INP52 or INP53

69. PI 3-P phosphatase (1-16:1, 2-16:1), cell envelope, EC 3.1.3.-, 3.1.3.36
   H2O + 1-phosphatidyl-1D-myo-inositol 3-phosphate (1-16:1, 2-16:1) => 1-phosphatidyl-1D-myo-inositol (1-16:1, 2-16:1) + phosphate  (cell envelope)
   Genes: INP52 or INP53

70. phosphatidylinositol 4-kinase (1-16:1, 2-16:1), cell envelope, EC 2.7.1.67
   ATP + 1-phosphatidyl-1D-myo-inositol (1-16:1, 2-16:1) => H+ + ADP + 1-phosphatidyl-1D-myo-inositol 4-phosphate (1-16:1, 2-16:1)  (cell envelope)
   Genes: STT4

71. PI 4-P 5-kinase (1-16:1, 2-16:1), cell envelope, EC 2.7.1.68
   ATP + 1-phosphatidyl-1D-myo-inositol 4-phosphate (1-16:1, 2-16:1) => H+ + ADP + 1-phosphatidyl-1D-myo-inositol 4,5-bisphosphate (1-16:1, 2-16:1)  (cell envelope)
   Genes: MSS4

72. PI 4,5-P2 phosphatase (1-16:1, 2-16:1), cell envelope, EC 3.1.3.-, 3.1.3.36
   1-phosphatidyl-1D-myo-inositol 4,5-bisphosphate (1-16:1, 2-16:1) + H2O => 1-phosphatidyl-1D-myo-inositol 4-phosphate (1-16:1, 2-16:1) + phosphate  (cell envelope)
   Genes: INP51 or INP52 or INP53

73. PI 4-P phosphatase (1-16:1, 2-16:1), cell envelope, EC 3.1.3.-, 3.1.3.36
   1-phosphatidyl-1D-myo-inositol 4-phosphate (1-16:1, 2-16:1) + H2O => 1-phosphatidyl-1D-myo-inositol (1-16:1, 2-16:1) + phosphate  (cell envelope)
   Genes: INP52 or INP53

74. PI 3,5-P2 phosphatase (1-18:0, 2-16:1), cell envelope, EC 3.1.3.-, 3.1.3.36
   H2O + 1-phosphatidyl-1D-myo-inositol 3,5-bisphosphate (1-18:0, 2-16:1) => phosphate + 1-phosphatidyl-1D-myo-inositol 3-phosphate (1-18:0, 2-16:1)  (cell envelope)
   Genes: INP52 or INP53

75. PI 3-P phosphatase (1-18:0, 2-16:1), cell envelope, EC 3.1.3.-, 3.1.3.36
   H2O + 1-phosphatidyl-1D-myo-inositol 3-phosphate (1-18:0, 2-16:1) => 1-phosphatidyl-1D-myo-inositol (1-18:0, 2-16:1) + phosphate  (cell envelope)
   Genes: INP52 or INP53

76. phosphatidylinositol 4-kinase (1-18:0, 2-16:1), cell envelope, EC 2.7.1.67
   ATP + 1-phosphatidyl-1D-myo-inositol (1-18:0, 2-16:1) => H+ + ADP + 1-phosphatidyl-1D-myo-inositol 4-phosphate (1-18:0, 2-16:1)  (cell envelope)
   Genes: STT4

77. PI 4-P 5-kinase (1-18:0, 2-16:1), cell envelope, EC 2.7.1.68
   ATP + 1-phosphatidyl-1D-myo-inositol 4-phosphate (1-18:0, 2-16:1) => H+ + ADP + 1-phosphatidyl-1D-myo-inositol 4,5-bisphosphate (1-18:0, 2-16:1)  (cell envelope)
   Genes: MSS4

78. PI 4,5-P2 phosphatase (1-18:0, 2-16:1), cell envelope, EC 3.1.3.-, 3.1.3.36
   1-phosphatidyl-1D-myo-inositol 4,5-bisphosphate (1-18:0, 2-16:1) + H2O => 1-phosphatidyl-1D-myo-inositol 4-phosphate (1-18:0, 2-16:1) + phosphate  (cell envelope)
   Genes: INP51 or INP52 or INP53

79. PI 4-P phosphatase (1-18:0, 2-16:1), cell envelope, EC 3.1.3.-, 3.1.3.36
   1-phosphatidyl-1D-myo-inositol 4-phosphate (1-18:0, 2-16:1) + H2O => 1-phosphatidyl-1D-myo-inositol (1-18:0, 2-16:1) + phosphate  (cell envelope)
   Genes: INP52 or INP53

80. PI 3,5-P2 phosphatase (1-18:1, 2-16:1), cell envelope, EC 3.1.3.-, 3.1.3.36
   H2O + 1-phosphatidyl-1D-myo-inositol 3,5-bisphosphate (1-18:1, 2-16:1) => phosphate + 1-phosphatidyl-1D-myo-inositol 3-phosphate (1-18:1, 2-16:1)  (cell envelope)
   Genes: INP52 or INP53

81. PI 3-P phosphatase (1-18:1, 2-16:1), cell envelope, EC 3.1.3.-, 3.1.3.36
   H2O + 1-phosphatidyl-1D-myo-inositol 3-phosphate (1-18:1, 2-16:1) => 1-phosphatidyl-1D-myo-inositol (1-18:1, 2-16:1) + phosphate  (cell envelope)
   Genes: INP52 or INP53

82. phosphatidylinositol 4-kinase (1-18:1, 2-16:1), cell envelope, EC 2.7.1.67
   ATP + 1-phosphatidyl-1D-myo-inositol (1-18:1, 2-16:1) => H+ + ADP + 1-phosphatidyl-1D-myo-inositol 4-phosphate (1-18:1, 2-16:1)  (cell envelope)
   Genes: STT4

83. PI 4-P 5-kinase (1-18:1, 2-16:1), cell envelope, EC 2.7.1.68
   ATP + 1-phosphatidyl-1D-myo-inositol 4-phosphate (1-18:1, 2-16:1) => H+ + ADP + 1-phosphatidyl-1D-myo-inositol 4,5-bisphosphate (1-18:1, 2-16:1)  (cell envelope)
   Genes: MSS4

84. PI 4,5-P2 phosphatase (1-18:1, 2-16:1), cell envelope, EC 3.1.3.-, 3.1.3.36
   1-phosphatidyl-1D-myo-inositol 4,5-bisphosphate (1-18:1, 2-16:1) + H2O => 1-phosphatidyl-1D-myo-inositol 4-phosphate (1-18:1, 2-16:1) + phosphate  (cell envelope)
   Genes: INP51 or INP52 or INP53

85. PI 4-P phosphatase (1-18:1, 2-16:1), cell envelope, EC 3.1.3.-, 3.1.3.36
   1-phosphatidyl-1D-myo-inositol 4-phosphate (1-18:1, 2-16:1) + H2O => 1-phosphatidyl-1D-myo-inositol (1-18:1, 2-16:1) + phosphate  (cell envelope)
   Genes: INP52 or INP53

86. PI 3,5-P2 phosphatase (1-16:0, 2-18:1), cell envelope, EC 3.1.3.-, 3.1.3.36
   H2O + 1-phosphatidyl-1D-myo-inositol 3,5-bisphosphate (1-16:0, 2-18:1) => phosphate + 1-phosphatidyl-1D-myo-inositol 3-phosphate (1-16:0, 2-18:1)  (cell envelope)
   Genes: INP52 or INP53

87. PI 3-P phosphatase (1-16:0, 2-18:1), cell envelope, EC 3.1.3.-, 3.1.3.36
   H2O + 1-phosphatidyl-1D-myo-inositol 3-phosphate (1-16:0, 2-18:1) => 1-phosphatidyl-1D-myo-inositol (1-16:0, 2-18:1) + phosphate  (cell envelope)
   Genes: INP52 or INP53

88. phosphatidylinositol 4-kinase (1-16:0, 2-18:1), cell envelope, EC 2.7.1.67
   ATP + 1-phosphatidyl-1D-myo-inositol (1-16:0, 2-18:1) => H+ + ADP + 1-phosphatidyl-1D-myo-inositol 4-phosphate (1-16:0, 2-18:1)  (cell envelope)
   Genes: STT4

89. PI 4-P 5-kinase (1-16:0, 2-18:1), cell envelope, EC 2.7.1.68
   ATP + 1-phosphatidyl-1D-myo-inositol 4-phosphate (1-16:0, 2-18:1) => H+ + ADP + 1-phosphatidyl-1D-myo-inositol 4,5-bisphosphate (1-16:0, 2-18:1)  (cell envelope)
   Genes: MSS4

90. PI 4,5-P2 phosphatase (1-16:0, 2-18:1), cell envelope, EC 3.1.3.-, 3.1.3.36
   1-phosphatidyl-1D-myo-inositol 4,5-bisphosphate (1-16:0, 2-18:1) + H2O => 1-phosphatidyl-1D-myo-inositol 4-phosphate (1-16:0, 2-18:1) + phosphate  (cell envelope)
   Genes: INP51 or INP52 or INP53

91. PI 4-P phosphatase (1-16:0, 2-18:1), cell envelope, EC 3.1.3.-, 3.1.3.36
   1-phosphatidyl-1D-myo-inositol 4-phosphate (1-16:0, 2-18:1) + H2O => 1-phosphatidyl-1D-myo-inositol (1-16:0, 2-18:1) + phosphate  (cell envelope)
   Genes: INP52 or INP53

92. PI 3,5-P2 phosphatase (1-16:1, 2-18:1), cell envelope, EC 3.1.3.-, 3.1.3.36
   H2O + 1-phosphatidyl-1D-myo-inositol 3,5-bisphosphate (1-16:1, 2-18:1) => phosphate + 1-phosphatidyl-1D-myo-inositol 3-phosphate (1-16:1, 2-18:1)  (cell envelope)
   Genes: INP52 or INP53

93. PI 3-P phosphatase (1-16:1, 2-18:1), cell envelope, EC 3.1.3.-, 3.1.3.36
   H2O + 1-phosphatidyl-1D-myo-inositol 3-phosphate (1-16:1, 2-18:1) => 1-phosphatidyl-1D-myo-inositol (1-16:1, 2-18:1) + phosphate  (cell envelope)
   Genes: INP52 or INP53

94. phosphatidylinositol 4-kinase (1-16:1, 2-18:1), cell envelope, EC 2.7.1.67
   ATP + 1-phosphatidyl-1D-myo-inositol (1-16:1, 2-18:1) => H+ + ADP + 1-phosphatidyl-1D-myo-inositol 4-phosphate (1-16:1, 2-18:1)  (cell envelope)
   Genes: STT4

95. PI 4-P 5-kinase (1-16:1, 2-18:1), cell envelope, EC 2.7.1.68
   ATP + 1-phosphatidyl-1D-myo-inositol 4-phosphate (1-16:1, 2-18:1) => H+ + ADP + 1-phosphatidyl-1D-myo-inositol 4,5-bisphosphate (1-16:1, 2-18:1)  (cell envelope)
   Genes: MSS4

96. PI 4,5-P2 phosphatase (1-16:1, 2-18:1), cell envelope, EC 3.1.3.-, 3.1.3.36
   1-phosphatidyl-1D-myo-inositol 4,5-bisphosphate (1-16:1, 2-18:1) + H2O => 1-phosphatidyl-1D-myo-inositol 4-phosphate (1-16:1, 2-18:1) + phosphate  (cell envelope)
   Genes: INP51 or INP52 or INP53

97. PI 4-P phosphatase (1-16:1, 2-18:1), cell envelope, EC 3.1.3.-, 3.1.3.36
   1-phosphatidyl-1D-myo-inositol 4-phosphate (1-16:1, 2-18:1) + H2O => 1-phosphatidyl-1D-myo-inositol (1-16:1, 2-18:1) + phosphate  (cell envelope)
   Genes: INP52 or INP53

98. PI 3,5-P2 phosphatase (1-18:0, 2-18:1), cell envelope, EC 3.1.3.-, 3.1.3.36
   H2O + 1-phosphatidyl-1D-myo-inositol 3,5-bisphosphate (1-18:0, 2-18:1) => phosphate + 1-phosphatidyl-1D-myo-inositol 3-phosphate (1-18:0, 2-18:1)  (cell envelope)
   Genes: INP52 or INP53

99. PI 3-P phosphatase (1-18:0, 2-18:1), cell envelope, EC 3.1.3.-, 3.1.3.36
   H2O + 1-phosphatidyl-1D-myo-inositol 3-phosphate (1-18:0, 2-18:1) => 1-phosphatidyl-1D-myo-inositol (1-18:0, 2-18:1) + phosphate  (cell envelope)
   Genes: INP52 or INP53

100. phosphatidylinositol 4-kinase (1-18:0, 2-18:1), cell envelope, EC 2.7.1.67
   ATP + 1-phosphatidyl-1D-myo-inositol (1-18:0, 2-18:1) => H+ + ADP + 1-phosphatidyl-1D-myo-inositol 4-phosphate (1-18:0, 2-18:1)  (cell envelope)
   Genes: STT4

101. PI 4-P 5-kinase (1-18:0, 2-18:1), cell envelope, EC 2.7.1.68
   ATP + 1-phosphatidyl-1D-myo-inositol 4-phosphate (1-18:0, 2-18:1) => H+ + ADP + 1-phosphatidyl-1D-myo-inositol 4,5-bisphosphate (1-18:0, 2-18:1)  (cell envelope)
   Genes: MSS4

102. PI 4,5-P2 phosphatase (1-18:0, 2-18:1), cell envelope, EC 3.1.3.-, 3.1.3.36
   1-phosphatidyl-1D-myo-inositol 4,5-bisphosphate (1-18:0, 2-18:1) + H2O => 1-phosphatidyl-1D-myo-inositol 4-phosphate (1-18:0, 2-18:1) + phosphate  (cell envelope)
   Genes: INP51 or INP52 or INP53

103. PI 4-P phosphatase (1-18:0, 2-18:1), cell envelope, EC 3.1.3.-, 3.1.3.36
   1-phosphatidyl-1D-myo-inositol 4-phosphate (1-18:0, 2-18:1) + H2O => 1-phosphatidyl-1D-myo-inositol (1-18:0, 2-18:1) + phosphate  (cell envelope)
   Genes: INP52 or INP53

104. PI 3,5-P2 phosphatase (1-18:1, 2-18:1), cell envelope, EC 3.1.3.-, 3.1.3.36
   H2O + 1-phosphatidyl-1D-myo-inositol 3,5-bisphosphate (1-18:1, 2-18:1) => phosphate + 1-phosphatidyl-1D-myo-inositol 3-phosphate (1-18:1, 2-18:1)  (cell envelope)
   Genes: INP52 or INP53

105. PI 3-P phosphatase (1-18:1, 2-18:1), cell envelope, EC 3.1.3.-, 3.1.3.36
   H2O + 1-phosphatidyl-1D-myo-inositol 3-phosphate (1-18:1, 2-18:1) => 1-phosphatidyl-1D-myo-inositol (1-18:1, 2-18:1) + phosphate  (cell envelope)
   Genes: INP52 or INP53

106. phosphatidylinositol 4-kinase (1-18:1, 2-18:1), cell envelope, EC 2.7.1.67
   ATP + 1-phosphatidyl-1D-myo-inositol (1-18:1, 2-18:1) => H+ + ADP + 1-phosphatidyl-1D-myo-inositol 4-phosphate (1-18:1, 2-18:1)  (cell envelope)
   Genes: STT4

107. PI 4-P 5-kinase (1-18:1, 2-18:1), cell envelope, EC 2.7.1.68
   ATP + 1-phosphatidyl-1D-myo-inositol 4-phosphate (1-18:1, 2-18:1) => H+ + ADP + 1-phosphatidyl-1D-myo-inositol 4,5-bisphosphate (1-18:1, 2-18:1)  (cell envelope)
   Genes: MSS4

108. PI 4,5-P2 phosphatase (1-18:1, 2-18:1), cell envelope, EC 3.1.3.-, 3.1.3.36
   1-phosphatidyl-1D-myo-inositol 4,5-bisphosphate (1-18:1, 2-18:1) + H2O => 1-phosphatidyl-1D-myo-inositol 4-phosphate (1-18:1, 2-18:1) + phosphate  (cell envelope)
   Genes: INP51 or INP52 or INP53

109. PI 4-P phosphatase (1-18:1, 2-18:1), cell envelope, EC 3.1.3.-, 3.1.3.36
   1-phosphatidyl-1D-myo-inositol 4-phosphate (1-18:1, 2-18:1) + H2O => 1-phosphatidyl-1D-myo-inositol (1-18:1, 2-18:1) + phosphate  (cell envelope)
   Genes: INP52 or INP53

110. PI 3,5-P2 phosphatase (1-16:0, 2-16:1), cytoplasm, EC 3.1.3.-, 3.1.3.36
   H2O + 1-phosphatidyl-1D-myo-inositol 3,5-bisphosphate (1-16:0, 2-16:1) => phosphate + 1-phosphatidyl-1D-myo-inositol 3-phosphate (1-16:0, 2-16:1)  (cytoplasm)
   Genes: INP52 or INP53

111. PI 3-P phosphatase (1-16:0, 2-16:1), cytoplasm, EC 3.1.3.-, 3.1.3.36, 3.1.3.64
   H2O + 1-phosphatidyl-1D-myo-inositol 3-phosphate (1-16:0, 2-16:1) => phosphate + 1-phosphatidyl-1D-myo-inositol (1-16:0, 2-16:1)  (cytoplasm)
   Genes: YMR1 or INP52 or INP53

112. PI 3,5-P2 phosphatase (1-16:1, 2-16:1), cytoplasm, EC 3.1.3.-, 3.1.3.36
   H2O + 1-phosphatidyl-1D-myo-inositol 3,5-bisphosphate (1-16:1, 2-16:1) => phosphate + 1-phosphatidyl-1D-myo-inositol 3-phosphate (1-16:1, 2-16:1)  (cytoplasm)
   Genes: INP52 or INP53

113. PI 3-P phosphatase (1-16:1, 2-16:1), cytoplasm, EC 3.1.3.-, 3.1.3.36, 3.1.3.64
   H2O + 1-phosphatidyl-1D-myo-inositol 3-phosphate (1-16:1, 2-16:1) => phosphate + 1-phosphatidyl-1D-myo-inositol (1-16:1, 2-16:1)  (cytoplasm)
   Genes: YMR1 or INP52 or INP53

114. PI 3,5-P2 phosphatase (1-18:0, 2-16:1), cytoplasm, EC 3.1.3.-, 3.1.3.36
   H2O + 1-phosphatidyl-1D-myo-inositol 3,5-bisphosphate (1-18:0, 2-16:1) => phosphate + 1-phosphatidyl-1D-myo-inositol 3-phosphate (1-18:0, 2-16:1)  (cytoplasm)
   Genes: INP52 or INP53

115. PI 3-P phosphatase (1-18:0, 2-16:1), cytoplasm, EC 3.1.3.-, 3.1.3.36, 3.1.3.64
   H2O + 1-phosphatidyl-1D-myo-inositol 3-phosphate (1-18:0, 2-16:1) => phosphate + 1-phosphatidyl-1D-myo-inositol (1-18:0, 2-16:1)  (cytoplasm)
   Genes: YMR1 or INP52 or INP53

116. PI 3,5-P2 phosphatase (1-18:1, 2-16:1), cytoplasm, EC 3.1.3.-, 3.1.3.36
   H2O + 1-phosphatidyl-1D-myo-inositol 3,5-bisphosphate (1-18:1, 2-16:1) => phosphate + 1-phosphatidyl-1D-myo-inositol 3-phosphate (1-18:1, 2-16:1)  (cytoplasm)
   Genes: INP52 or INP53

117. PI 3-P phosphatase (1-18:1, 2-16:1), cytoplasm, EC 3.1.3.-, 3.1.3.36, 3.1.3.64
   H2O + 1-phosphatidyl-1D-myo-inositol 3-phosphate (1-18:1, 2-16:1) => phosphate + 1-phosphatidyl-1D-myo-inositol (1-18:1, 2-16:1)  (cytoplasm)
   Genes: YMR1 or INP52 or INP53

118. PI 3,5-P2 phosphatase (1-16:0, 2-18:1), cytoplasm, EC 3.1.3.-, 3.1.3.36
   H2O + 1-phosphatidyl-1D-myo-inositol 3,5-bisphosphate (1-16:0, 2-18:1) => phosphate + 1-phosphatidyl-1D-myo-inositol 3-phosphate (1-16:0, 2-18:1)  (cytoplasm)
   Genes: INP52 or INP53

119. PI 3-P phosphatase (1-16:0, 2-18:1), cytoplasm, EC 3.1.3.-, 3.1.3.36, 3.1.3.64
   H2O + 1-phosphatidyl-1D-myo-inositol 3-phosphate (1-16:0, 2-18:1) => phosphate + 1-phosphatidyl-1D-myo-inositol (1-16:0, 2-18:1)  (cytoplasm)
   Genes: YMR1 or INP52 or INP53

120. PI 3,5-P2 phosphatase (1-16:1, 2-18:1), cytoplasm, EC 3.1.3.-, 3.1.3.36
   H2O + 1-phosphatidyl-1D-myo-inositol 3,5-bisphosphate (1-16:1, 2-18:1) => phosphate + 1-phosphatidyl-1D-myo-inositol 3-phosphate (1-16:1, 2-18:1)  (cytoplasm)
   Genes: INP52 or INP53

121. PI 3-P phosphatase (1-16:1, 2-18:1), cytoplasm, EC 3.1.3.-, 3.1.3.36, 3.1.3.64
   H2O + 1-phosphatidyl-1D-myo-inositol 3-phosphate (1-16:1, 2-18:1) => phosphate + 1-phosphatidyl-1D-myo-inositol (1-16:1, 2-18:1)  (cytoplasm)
   Genes: YMR1 or INP52 or INP53

122. PI 3,5-P2 phosphatase (1-18:0, 2-18:1), cytoplasm, EC 3.1.3.-, 3.1.3.36
   H2O + 1-phosphatidyl-1D-myo-inositol 3,5-bisphosphate (1-18:0, 2-18:1) => phosphate + 1-phosphatidyl-1D-myo-inositol 3-phosphate (1-18:0, 2-18:1)  (cytoplasm)
   Genes: INP52 or INP53

123. PI 3-P phosphatase (1-18:0, 2-18:1), cytoplasm, EC 3.1.3.-, 3.1.3.36, 3.1.3.64
   H2O + 1-phosphatidyl-1D-myo-inositol 3-phosphate (1-18:0, 2-18:1) => phosphate + 1-phosphatidyl-1D-myo-inositol (1-18:0, 2-18:1)  (cytoplasm)
   Genes: YMR1 or INP52 or INP53

Subsystem: Phosphatidylinositol signaling system